Protein export - Rhopalosiphum maidis (corn leaf aphid)
KEGG pathway rmd03060
Organism: Rhopalosiphum maidis (corn leaf aphid) (Eukaryotes > Animals > Insects > other Insecta)
Derived from the reference map by orthology, which does not show that the pathway is active here.
Class: Genetic Information Processing > Folding, sorting and degradation

Genes
- OXA1L (113553180): mitochondrial inner membrane protein OXA1L [K03217]
- Srp54k (113550337): signal recognition particle 54 kDa protein [K03106; EC 3.6.5.4]
- Sec61alpha (113551304): protein transport protein Sec61 subunit alpha [K10956]
- Sec61beta (113557086): protein transport protein Sec61 subunit beta [K09481]
- 113552294: protein transport protein Sec61 subunit gamma [K07342]
- 113559906: protein transport protein Sec61 subunit gamma-like [K07342]
- Trp1 (113551653): translocation protein SEC62 [K12275]
- Sec63 (113550423): translocation protein SEC63 homolog isoform X1 [K09540]
- Hsc70-3 (113554771): endoplasmic reticulum chaperone BiP [K09490; EC 5.6.1.10]
- Srp9 (113558577): signal recognition particle 9 kDa protein [K03109]
- Srp72 (113557848): signal recognition particle subunit SRP72 [K03108]
- Srp68 (113548276): signal recognition particle subunit SRP68 isoform X1 [K03107]
- Srp19 (113550904): signal recognition particle 19 kDa protein [K03105]
- SrpRalpha (113551421): signal recognition particle receptor subunit alpha homolog [K13431]
- SrpRbeta (113557440): signal recognition particle receptor subunit beta [K12272]
- 113557474: ATPase ASNA1 homolog [K01551; EC 7.3.2.7, 7.3.-.-]
- 113548108: ATPase ASNA1 homolog [K01551; EC 7.3.2.7, 7.3.-.-]
- 113560645: Golgi to ER traffic protein 4 homolog [K23387]
- 113550386: ubiquitin-like protein 4A [K23388]
- 113554948: LOW QUALITY PROTEIN: large proline-rich protein bag6-B [K23390]
- Sgt (113556565): small glutamine-rich tetratricopeptide repeat-containing protein alpha [K16365]
- 113554476: tail-anchored protein insertion receptor WRB-like [K22384]
- 113549327: transmembrane protein 208 [K27164]
- Spase12 (113549478): signal peptidase complex subunit 1 [K12946; EC 3.4.-.-]
- 113553607: probable signal peptidase complex subunit 2 [K12947; EC 3.4.-.-]
- 113553830: probable signal peptidase complex subunit 2 [K12947; EC 3.4.-.-]
- Spase22-23 (113556957): signal peptidase complex subunit 3 [K12948; EC 3.4.-.-]
- twr (113547878): signal peptidase complex catalytic subunit SEC11A [K13280; EC 3.4.21.89]
- 113558552: mitochondrial inner membrane protease subunit 1 [K09647; EC 3.4.21.-]
- 113558500: mitochondrial inner membrane protease subunit 2 [K09648; EC 3.4.21.-]
